(R)-pantothenate biosynthesis in Geodermatophilus ruber

Class: Cofactor biosynthesis. Proteins placed by automatic annotation (unreviewed entries).

Sub-pathway: (R)-pantoate from 3-methyl-2-oxobutanoate
Step 1 of 2: 3-methyl-2-oxobutanoate hydroxymethyltransferase (EC 2.1.2.11). Genes: panB (SAMN04488085_102306, A0A1I4AMQ3)
  (6R)-5,10-methylene-5,6,7,8-tetrahydrofolate + 3-methyl-2-oxobutanoate + H2O = 2-dehydropantoate + (6S)-5,6,7,8-tetrahydrofolate [RHEA:11824]
Step 2 of 2: 2-dehydropantoate 2-reductase (EC 1.1.1.169). Genes: SAMN04488085_11762 (A0A1I4KDE5)
  (R)-pantoate + NADP(+) = 2-dehydropantoate + NADPH + H(+) [RHEA:16233]

Sub-pathway: beta-alanine from L-aspartate
Step 1 of 1: aspartate 1-decarboxylase (EC 4.1.1.11). Genes: panD (SAMN04488085_104190, A0A1I4D6Y0)
  L-aspartate + H(+) = beta-alanine + CO2 [RHEA:19497]

Sub-pathway: (R)-pantothenate from (R)-pantoate and beta-alanine
Step 1 of 1: pantoate--beta-alanine ligase (AMP-forming) (EC 6.3.2.1). Genes: panC (SAMN04488085_104191, A0A1I4D888)
  (R)-pantoate + beta-alanine + ATP = (R)-pantothenate + AMP + diphosphate + H(+) [RHEA:10912]
